Phospholipid metabolism in Henriciella barbarensis

Class: Lipid metabolism. Proteins placed by automatic annotation (unreviewed entries).

Member: acyl phosphate:glycerol-3-phosphate acyltransferase (EC 2.3.1.275). Genes: plsY (D1224_11865, A0A399QVQ3)
  an acyl phosphate + sn-glycerol 3-phosphate = a 1-acyl-sn-glycero-3-phosphate + phosphate [RHEA:34075]
Member: phosphate acyltransferase (EC 2.3.1.274). Genes: plsX (D1224_00640, A0A399R4E8)
  a fatty acyl-[ACP] + phosphate = an acyl phosphate + holo-[ACP] [RHEA:42292]
